Organism: Populus trichocarpa
Source: MapMan bin assignment (PLAZA 5.0)

Channel component (4):
- LOC18105002 (calcium uniporter protein 4, mitochondrial)
- LOC7465199 (calcium uniporter protein 6, mitochondrial)
- LOC7483775 (calcium uniporter protein 4, mitochondrial)
- LOC7494642 (calcium uniporter protein 6, mitochondrial)

Regulator component MICU (4):
- LOC112325834 (calcium uptake protein, mitochondrial)
- LOC7458391 (calcium uptake protein, mitochondrial)
- Potri.018G118089
- Potri.018G118116

MapMan bin: Solute transport > channels > MCU calcium uniporter complex
Identifier: 24.3.15
Parent bin: Solute transport > channels
Child terms with annotated genes: Solute transport > channels > MCU calcium uniporter complex > channel component MCU (4); Solute transport > channels > MCU calcium uniporter complex > regulator component MICU (4)
